Organism: Novosphingobium ginsenosidimutans. Proteins placed by automatic annotation (unreviewed entries).

Sub-pathway: L-tryptophan from chorismate
Step 2 of 5: anthranilate phosphoribosyltransferase (EC 2.4.2.18). Genes: trpD (FRF71_11830, A0A5B8S7H2)
  N-(5-phospho-beta-D-ribosyl)anthranilate + diphosphate = 5-phospho-alpha-D-ribose 1-diphosphate + anthranilate [RHEA:11768]
Step 3 of 5: phosphoribosylanthranilate isomerase (EC 5.3.1.24). Genes: trpF (FRF71_00105, A0A5B8RZK1)
  N-(5-phospho-beta-D-ribosyl)anthranilate = 1-(2-carboxyphenylamino)-1-deoxy-D-ribulose 5-phosphate [RHEA:21540]
Step 4 of 5: indole-3-glycerol-phosphate synthase (EC 4.1.1.48). Genes: trpC (FRF71_11825, A0A5B8S5T9)
  1-(2-carboxyphenylamino)-1-deoxy-D-ribulose 5-phosphate + H(+) = (1S,2R)-1-C-(indol-3-yl)glycerol 3-phosphate + CO2 + H2O [RHEA:23476]
Step 5 of 5: tryptophan synthase (EC 4.2.1.20). Genes: trpA (FRF71_00120, A0A5B8RYI5), trpB (FRF71_00115, A0A5B8S1B2)
  (1S,2R)-1-C-(indol-3-yl)glycerol 3-phosphate + L-serine = D-glyceraldehyde 3-phosphate + L-tryptophan + H2O [RHEA:10532]

Pathway: L-tryptophan biosynthesis (amino-acid biosynthesis) in Novosphingobium ginsenosidimutans.
